Organism: Alloprevotella rava F0323. Proteins placed by automatic annotation (unreviewed entries).

Sub-pathway: XMP from IMP
Step 1 of 1: IMP dehydrogenase (EC 1.1.1.205). Genes: guaB (HMPREF9332_01779, G5GDX7)
  IMP + NAD(+) + H2O = XMP + NADH + H(+) [RHEA:11708]

Pathway: XMP biosynthesis via de novo pathway (purine metabolism) in Alloprevotella rava F0323.
